Organism: Brachypodium distachyon
Source: MapMan bin assignment (PLAZA 5.0)

Genes assigned to this bin (1):
- LOC100828294 (ATP synthase delta chain, chloroplastic)

MapMan bin: Photosynthesis > photophosphorylation > ATP synthase complex > peripheral CF1 subcomplex > subunit delta
Identifier: 1.1.9.2.4
Parent bin: Photosynthesis > photophosphorylation > ATP synthase complex > peripheral CF1 subcomplex
